# Arginine and proline metabolism - Fusobacterium varium
KEGG pathway fva00330
Organism: Fusobacterium varium (Prokaryotes > Bacteria > Fusobacteriota > Fusobacterium)
Derived from the reference map by orthology, which does not show that the pathway is active here.
Class: Metabolism > Amino acid metabolism

[Proline biosynthesis, glutamate => proline (module M00015, complete in this genome)]
1. L-Glutamate => L-Glutamyl 5-phosphate. ATP + L-Glutamate <=> ADP + L-Glutamyl 5-phosphate (R00239, EC 2.7.2.11). Catalysed by glutamate 5-kinase: proB (FV113G1_09500).
2. L-Glutamyl 5-phosphate => L-Glutamate 5-semialdehyde. L-Glutamate 5-semialdehyde + Orthophosphate + NADP+ <=> L-Glutamyl 5-phosphate + NADPH + H+ (R03313, EC 1.2.1.41). Catalysed by glutamate-5-semialdehyde dehydrogenase: proA (FV113G1_09510).
3. L-Glutamate 5-semialdehyde <=> (S)-1-Pyrroline-5-carboxylate. L-Glutamate 5-semialdehyde <=> (S)-1-Pyrroline-5-carboxylate + H2O (R03314). Non-enzymatic.
4. (S)-1-Pyrroline-5-carboxylate <=> L-Proline. L-Proline + NADP+ <=> (S)-1-Pyrroline-5-carboxylate + NADPH + H+ (R01251, EC 1.5.1.2). Catalysed by pyrroline-5-carboxylate reductase: proC (FV113G1_04390).

[Polyamine biosynthesis, arginine => agmatine => putrescine => spermidine (module M00133, partly present)]
1. L-Arginine => Agmatine. L-Arginine <=> Agmatine + CO2 (R00566, EC 4.1.1.19). Catalysed by arginine decarboxylase: FV113G1_26130; arginine decarboxylase: speA (FV113G1_14890).
2. Agmatine => Putrescine. Reaction R01157. No gene is listed for this step.
3. New starting compound: S-Adenosyl-L-methionine => S-Adenosylmethioninamine. S-Adenosyl-L-methionine + H+ <=> S-Adenosylmethioninamine + CO2 (R00178, EC 4.1.1.50). Catalysed by S-adenosylmethionine decarboxylase: FV113G1_35370.
4. S-Adenosylmethioninamine + Putrescine => Spermidine. Reaction R01920. No gene is listed for this step.

[Further reactions]
(S)-1-Pyrroline-5-carboxylate <=> L-Proline. L-Proline + NAD+ <=> (S)-1-Pyrroline-5-carboxylate + NADH + H+ (R01248, EC 1.5.1.2). Catalysed by pyrroline-5-carboxylate reductase: proC.
4-Guanidinobutanamide => 4-Guanidinobutanoate. 4-Guanidinobutanamide + H2O <=> 4-Guanidinobutanoate + Ammonia (R03180, EC 3.5.1.4). Catalysed by amidase: FV113G1_33720.
Putrescine => N-Acetylputrescine. Acetyl-CoA + Putrescine <=> CoA + N-Acetylputrescine (R01154, EC 2.3.1.57). Catalysed by diamine N-acetyltransferase: FV113G1_00310.
Creatinine => N-Methylhydantoin. Creatinine + H2O <=> N-Methylhydantoin + Ammonia (R02922, EC 3.5.4.21). Catalysed by cytosine/creatinine deaminase: codA (FV113G1_18830).
L-1-Pyrroline-3-hydroxy-5-carboxylate => Hydroxyproline. Hydroxyproline + NAD+ <=> L-1-Pyrroline-3-hydroxy-5-carboxylate + NADH + H+ (R03291, EC 1.5.1.2). Catalysed by pyrroline-5-carboxylate reductase: proC.
L-1-Pyrroline-3-hydroxy-5-carboxylate => Hydroxyproline. Hydroxyproline + NADP+ <=> L-1-Pyrroline-3-hydroxy-5-carboxylate + NADPH + H+ (R03293, EC 1.5.1.2). Catalysed by pyrroline-5-carboxylate reductase: proC.
L-erythro-4-Hydroxyglutamate => (4R)-4-Hydroxy-2-oxoglutarate. L-erythro-4-Hydroxyglutamate + 2-Oxoglutarate <=> (4R)-4-Hydroxy-2-oxoglutarate + L-Glutamate (R05052, EC 2.6.1.1). Catalysed by aspartate aminotransferase: aspC (FV113G1_10970).

[Modules complete in this genome]
Proline biosynthesis, glutamate => proline (M00015)
